5-phospho-alpha-D-ribose 1-diphosphate biosynthesis in Actinoplanes teichomyceticus

Class: Metabolic intermediate biosynthesis. Proteins placed by automatic annotation (unreviewed entries).

Sub-pathway: 5-phospho-alpha-D-ribose 1-diphosphate from D-ribose 5-phosphate (route I)
Step 1 of 1: ribose-phosphate diphosphokinase (EC 2.7.6.1). Genes: prs (FHX34_101831, A0A561WPR8)
  D-ribose 5-phosphate + ATP = 5-phospho-alpha-D-ribose 1-diphosphate + AMP + H(+) [RHEA:15609]
